Vesicle trafficking > endocytic trafficking > ESCRT-mediated sorting > ESCRT-III complex > regulatory component PROS
Zoysia japonica ssp. nagirizaki, MapMan bin assignment (PLAZA 5.0)

Identifier: 22.4.1.3.8
Parent bin: Vesicle trafficking > endocytic trafficking > ESCRT-mediated sorting > ESCRT-III complex

Genes assigned to this bin (1):
- Zjn_sc00071.1.g02020.1.sm.mk
